One subsystem of EMBL GEMs Bacillus chagannorensis DSM 18086, a genome-scale metabolic model of Bacillus chagannorensis DSM 18086: 7 reactions and 3 genes.
The model file names no subsystems; reactions are grouped by the subsystem or pathway that their identifiers have in BiGG, VMH, KEGG or MetaCyc, so a group may be only a fragment of its pathway.

reaction | equation | compartment | EC | gene rule | PMID
4 hydroxyphenylacetate 3 monooxygenase FADH2 | FADH2 + O2 + 4-Hydroxyphenylacetate → FAD + H2O + 3-4-Dihydroxyphenylacetate | cytosol | 1.14.14.9 | - | -
3 4 dihydroxyphenylacetate 2 3 dioxygenase | O2 + 3-4-Dihydroxyphenylacetate → H+ + 2-Hydroxy-5-carboxymethylmuconate-Semialdehyde | cytosol | 1.13.11.15 | WP_026697509.1 | -
4 carboxy 2 hydroxymuconate 6 semialdehyde dehydrogenase | H2O + NAD+ + 2-Hydroxy-5-carboxymethylmuconate-Semialdehyde → 2 H+ + NADH + 5-Carboxymethyl-2-hydroxymuconate | cytosol | 1.2.1.60 | WP_051288237.1 | -
5 carboxymethyl 2 hydroxymuconate delta isomerase | 5-Carboxymethyl-2-hydroxymuconate → 5-Carboxy-2-oxohept-3-enedioate | cytosol | 5.3.3.10 | - | -
5 carboxy 2 oxohept 3 enedioate decarboxylation | H+ + 5-Carboxy-2-oxohept-3-enedioate → CO2 + 2-Hydroxyhepta-2-4-dienedioate | cytosol | - | WP_026698995.1 | -
2hh24dd hydratase | H2O + 2-Hydroxyhepta-2-4-dienedioate → 4-Hydroxy-2-ketopimelate | cytosol | - | - | -
4h2kpi Lyase | 4-Hydroxy-2-ketopimelate → Pyruvate + Succinic semialdehyde | cytosol | 4.1.2.52 | - | -

Subsystem: 4 hydroxyphenylacetate catabolism